EMBL GEMs Prochlorococcus marinus str MIT 9107: Glycerophospholipid metabolism
Organism: Prochlorococcus marinus str MIT 9107
76 reactions and 7 genes.
The model file names no subsystems; reactions are grouped by the subsystem or pathway that their identifiers have in BiGG, VMH, KEGG or MetaCyc, so a group may be only a fragment of its pathway.

- 2-Acyl-sn-glycero-3-phosphoethanolamine (n-C14:0) + ATP + Tetradecanoate (n-C14:0) -> AMP + Phosphatidylethanolamine (ditetradecanoyl, n-C14:0) + Diphosphate in the cytosol. 2-acyl-glycerophospho-ethanolamine acyltransferase (n-C14:0), no gene assigned.
- 2-Acyl-sn-glycero-3-phosphoethanolamine (n-C16:0) + ATP + Hexadecanoate (n-C16:0) -> AMP + Phosphatidylethanolamine (dihexadecanoyl, n-C16:0) + Diphosphate in the cytosol. 2-acyl-glycerophospho-ethanolamine acyltransferase (n-C16:0) (EC 2.3.1.40), no gene assigned.
- Dodecanoyl-ACP (n-C12:0ACP) + H+ + Phosphate -> Acyl carrier protein + Dodecanoly-phosphate (n-C12:0) in the cytosol. Acyl-(acyl carrier protein):phosphate acyltransferase (C12:0), encoded by WP_032514698.1.
- Dodecanoly-phosphate (n-C12:0) + Glycerol 3-phosphate -> 1-dodecanoyl-sn-glycerol 3-phosphate + H+ + Phosphate in the cytosol. Acyl-phosphate:glycerol-3-phosphate acyltransferase (C12:0), encoded by WP_032513133.1.
- 1-dodecanoyl-sn-glycerol 3-phosphate + Dodecanoyl-ACP (n-C12:0ACP) -> Acyl carrier protein + 1,2-didodecanoyl-sn-glycerol 3-phosphate in the cytosol. 1-tetradecanoyl-sn-glycerol 3-phosphate O-acyltransferase (n-C12:0) (EC 2.3.1.51), no gene assigned.
- H+ + Myristoyl-ACP (n-C14:0ACP) + Phosphate -> Acyl carrier protein + Tetradecanoyl-phosphate (n-C14:0) in the cytosol. Acyl-(acyl carrier protein):phosphate acyltransferase (C14:0), encoded by WP_032514698.1.
- Glycerol 3-phosphate + Tetradecanoyl-phosphate (n-C14:0) -> 1-tetradecanoyl-sn-glycerol 3-phosphate + H+ + Phosphate in the cytosol. Acyl-phosphate:glycerol-3-phosphate acyltransferase (C14:0), encoded by WP_032513133.1.
- 1-tetradecanoyl-sn-glycerol 3-phosphate + Myristoyl-ACP (n-C14:0ACP) -> Acyl carrier protein + 1,2-ditetradecanoyl-sn-glycerol 3-phosphate in the cytosol. 1-tetradecanoyl-sn-glycerol 3-phosphate O-acyltransferase (n-C14:0) (EC 2.3.1.51), no gene assigned.
- H+ + Phosphate + Cis-tetradec-7-enoyl-[acyl-carrier protein] (n-C14:1) -> Acyl carrier protein + Tetradecanoyl-phosphate (n-C14:1) in the cytosol. Acyl-(acyl carrier protein):phosphate acyltransferase (C14:1), encoded by WP_032514698.1.
- H2O + Tetradecanoyl-phosphate (n-C14:1) -> 2 H+ + Phosphate + Tetradecenoate (n-C14:1) in the cytosol. Acylphosphatase (C14:1), no gene assigned.
- H+ + Palmitoyl-ACP (n-C16:0ACP) + Phosphate -> Acyl carrier protein + Hexadecanoyl-phosphate (n-C16:0) in the cytosol. Acyl-(acyl carrier protein):phosphate acyltransferase (C16:0), encoded by WP_032514698.1.
- Glycerol 3-phosphate + Hexadecanoyl-phosphate (n-C16:0) -> 1-hexadecanoyl-sn-glycerol 3-phosphate + H+ + Phosphate in the cytosol. Acyl-phosphate:glycerol-3-phosphate acyltransferase (C16:0), encoded by WP_032513133.1.
- 1-hexadecanoyl-sn-glycerol 3-phosphate + Palmitoyl-ACP (n-C16:0ACP) -> Acyl carrier protein + 1,2-dihexadecanoyl-sn-glycerol 3-phosphate in the cytosol. 1-hexadecanoyl-sn-glycerol 3-phosphate O-acyltransferase (n-C16:0) (EC 2.3.1.51), encoded by WP_032514244.1 or WP_032514695.1.
- CTP + H+ + 1,2-dihexadecanoyl-sn-glycerol 3-phosphate -> CDP-1,2-dihexadecanoylglycerol + Diphosphate in the cytosol. CDP-diacylglycerol synthetase (n-C16:0) (EC 2.7.7.41), encoded by WP_032514203.1.
- CDP-1,2-dihexadecanoylglycerol + Myo-Inositol -> CMP + H+ + Phosphatidyl 1D myo inositol in the cytosol. CDPPT160, no gene assigned.
- CDP-1,2-dihexadecanoylglycerol + Glycerol 3-phosphate -> CMP + H+ + Phosphatidylglycerophosphate (dihexadecanoyl, n-C16:0) in the cytosol. Phosphatidylglycerol synthase (n-C16:0) (EC 2.7.8.5), encoded by WP_032523595.1.
- H2O + Phosphatidylglycerophosphate (dihexadecanoyl, n-C16:0) -> Phosphatidylglycerol (dihexadecanoyl, n-C16:0) + Phosphate in the cytosol. Phosphatidylglycerol phosphate phosphatase (n-C16:0) (EC 3.1.3.27), no gene assigned.
- H+ + Cis-hexadec-9-enoyl-[acyl-carrier protein] (n-C16:1) + Phosphate -> Acyl carrier protein + Hexadecanoyl-phosphate (n-C16:1) in the cytosol. Acyl-(acyl carrier protein):phosphate acyltransferase (C16:1), encoded by WP_032514698.1.
- Glycerol 3-phosphate + Hexadecanoyl-phosphate (n-C16:1) -> 1-hexadec-9-enoyl-sn-glycerol 3-phosphate + H+ + Phosphate in the cytosol. Acyl-phosphate:glycerol-3-phosphate acyltransferase (C16:1), encoded by WP_032513133.1.
- 1-hexadec-9-enoyl-sn-glycerol 3-phosphate + Cis-hexadec-9-enoyl-[acyl-carrier protein] (n-C16:1) -> Acyl carrier protein + 1,2-dihexadec-9-enoyl-sn-glycerol 3-phosphate in the cytosol. 1-hexadec-7-enoyl-sn-glycerol 3-phosphate O-acyltransferase (n-C16:1) (EC 2.3.1.51), encoded by WP_032514695.1.
- CTP + H+ + 1,2-dihexadec-9-enoyl-sn-glycerol 3-phosphate -> CDP-1,2-dihexadec-9-enoylglycerol + Diphosphate in the cytosol. CDP-diacylglycerol synthetase (n-C16:1) (EC 2.7.7.41), encoded by WP_032514203.1.
- CDP-1,2-dihexadec-9-enoylglycerol + Glycerol 3-phosphate -> CMP + H+ + Phosphatidylglycerophosphate (dihexadec-9-enoyl, n-C16:1) in the cytosol. Phosphatidylglycerol synthase (n-C16:1) (EC 2.7.8.5), encoded by WP_032523595.1.
- H2O + Phosphatidylglycerophosphate (dihexadec-9-enoyl, n-C16:1) -> Phosphatidylglycerol (dihexadec-9-enoyl, n-C16:1) + Phosphate in the cytosol. Phosphatidylglycerol phosphate phosphatase (n-C16:1) (EC 3.1.3.27), no gene assigned.
- H+ + Octadecanoyl-ACP (n-C18:0ACP) + Phosphate -> Acyl carrier protein + Octadecanoyl-phosphate (n-C18:0) in the cytosol. Acyl-(acyl carrier protein):phosphate acyltransferase (C18:0), encoded by WP_032514698.1.
- Glycerol 3-phosphate + Octadecanoyl-phosphate (n-C18:0) -> 1-octadecanoyl-sn-glycerol 3-phosphate + H+ + Phosphate in the cytosol. Acyl-phosphate:glycerol-3-phosphate acyltransferase (C18:0), encoded by WP_032513133.1.
- 1-octadecanoyl-sn-glycerol 3-phosphate + Octadecanoyl-ACP (n-C18:0ACP) -> Acyl carrier protein + 1,2-dioctadecanoyl-sn-glycerol 3-phosphate in the cytosol. 1-octadecanoyl-sn-glycerol 3-phosphate O-acyltransferase (n-C18:0) (EC 2.3.1.51), encoded by WP_032514695.1.
- CTP + H+ + 1,2-dioctadecanoyl-sn-glycerol 3-phosphate -> CDP-1,2-dioctadecanoylglycerol + Diphosphate in the cytosol. CDP-diacylglycerol synthetase (n-C18:0) (EC 2.7.7.41), encoded by WP_032514203.1.
- CDP-1,2-dioctadecanoylglycerol + Glycerol 3-phosphate -> CMP + H+ + Phosphatidylglycerophosphate (dioctadecanoyl, n-C18:0) in the cytosol. Phosphatidylglycerol synthase (n-C18:0) (EC 2.7.8.5), encoded by WP_032523595.1.
- H2O + Phosphatidylglycerophosphate (dioctadecanoyl, n-C18:0) -> Phosphatidylglycerol (dioctadecanoyl, n-C18:0) + Phosphate in the cytosol. Phosphatidylglycerol phosphate phosphatase (n-C18:0) (EC 3.1.3.27), no gene assigned.
- H+ + Cis-octadec-11-enoyl-[acyl-carrier protein] (n-C18:1) + Phosphate -> Acyl carrier protein + Octadecanoyl-phosphate (n-C18:1) in the cytosol. Acyl-(acyl carrier protein):phosphate acyltransferase (C18:1), encoded by WP_032514698.1.
- Glycerol 3-phosphate + Octadecanoyl-phosphate (n-C18:1) -> 1-octadec-11-enoyl-sn-glycerol 3-phosphate + H+ + Phosphate in the cytosol. Acyl-phosphate:glycerol-3-phosphate acyltransferase (C18:1), encoded by WP_032513133.1.
- 1-octadec-11-enoyl-sn-glycerol 3-phosphate + Cis-octadec-11-enoyl-[acyl-carrier protein] (n-C18:1) -> Acyl carrier protein + 1,2-dioctadec-11-enoyl-sn-glycerol 3-phosphate in the cytosol. 1-octadec-7-enoyl-sn-glycerol 3-phosphate O-acyltransferase (n-C18:1) (EC 2.3.1.51), encoded by WP_032514695.1.
- CTP + H+ + 1,2-dioctadec-11-enoyl-sn-glycerol 3-phosphate -> CDP-1,2-dioctadec-11-enoylglycerol + Diphosphate in the cytosol. CDP-diacylglycerol synthetase (n-C18:1) (EC 2.7.7.41), encoded by WP_032514203.1.
- CDP-1,2-dioctadec-11-enoylglycerol + Glycerol 3-phosphate -> CMP + H+ + Phosphatidylglycerophosphate (dioctadec-11-enoyl, n-C18:1) in the cytosol. Phosphatidylglycerol synthase (n-C18:1) (EC 2.7.8.5), encoded by WP_032523595.1.
- 1,2-Diacyl-sn-glycerol (dihexadecanoyl, n-C16:0) + ATP -> ADP + H+ + 1,2-dihexadecanoyl-sn-glycerol 3-phosphate in the cytosol. Diacylglycerol kinase (n-C16:0) (EC 2.7.1.107), encoded by WP_032514634.1.
- 1,2-Diacyl-sn-glycerol (dioctadecanoyl, n-C18:0) + ATP -> ADP + H+ + 1,2-dioctadecanoyl-sn-glycerol 3-phosphate in the cytosol. Diacylglycerol kinase (n-C18:0), encoded by WP_032514634.1.
- 1,2-Diacyl-sn-glycerol (dioctadec-11-enoyl, n-C18:1) + ATP -> ADP + H+ + 1,2-dioctadec-11-enoyl-sn-glycerol 3-phosphate in the cytosol. Diacylglycerol kinase (n-C18:1), encoded by WP_032514634.1.
- 2-dodecanoyl-sn-glycerol 3-phosphate + H2O -> Dodecanoate (n-C12:0) + Glycerol 3-phosphate + 2 H+ in the cytosol. Lysophospholipase L2 (2-acylglycerophosphotidate, n-C12:0) (EC 3.1.1.5), no gene assigned.
- 2-Acyl-sn-glycero-3-phosphoethanolamine (n-C12:0) + ATP + Dodecanoate (n-C12:0) -> AMP + Phosphatidylethanolamine (didodecanoyl, n-C12:0) + Diphosphate in the cytosol. 2-acyl-glycerophospho-ethanolamine acyltransferase (n-C12:0), no gene assigned.
- Dodecanoyl-ACP (n-C12:0ACP) + Glycerol 3-phosphate -> 1-dodecanoyl-sn-glycerol 3-phosphate + Acyl carrier protein in the cytosol. Glycerol-3-phosphate acyltransferase (C12:0) (EC 2.3.1.15), encoded by WP_032514698.1.
- Glycerol 3-phosphate + Myristoyl-ACP (n-C14:0ACP) -> 1-tetradecanoyl-sn-glycerol 3-phosphate + Acyl carrier protein in the cytosol. Glycerol-3-phosphate acyltransferase (C14:0) (EC 2.3.1.15), encoded by WP_032514698.1.
- Glycerol 3-phosphate + Palmitoyl-ACP (n-C16:0ACP) -> 1-hexadecanoyl-sn-glycerol 3-phosphate + Acyl carrier protein in the cytosol. Glycerol-3-phosphate acyltransferase (C16:0) (EC 2.3.1.15), encoded by WP_032513133.1 or WP_032514698.1.
- Glycerol 3-phosphate + Cis-hexadec-9-enoyl-[acyl-carrier protein] (n-C16:1) -> 1-hexadec-9-enoyl-sn-glycerol 3-phosphate + Acyl carrier protein in the cytosol. Glycerol-3-phosphate acyltransferase (C16:1) (EC 2.3.1.15), encoded by WP_032513133.1 or WP_032514698.1.
- Glycerol 3-phosphate + Octadecanoyl-ACP (n-C18:0ACP) -> 1-octadecanoyl-sn-glycerol 3-phosphate + Acyl carrier protein in the cytosol. Glycerol-3-phosphate acyltransferase (C18:0) (EC 2.3.1.15), encoded by WP_032513133.1 or WP_032514698.1.
- Glycerol 3-phosphate + Cis-octadec-11-enoyl-[acyl-carrier protein] (n-C18:1) -> 1-octadec-11-enoyl-sn-glycerol 3-phosphate + Acyl carrier protein in the cytosol. Glycerol-3-phosphate acyltransferase (C18:1) (EC 2.3.1.15), encoded by WP_032513133.1 or WP_032514698.1.
- 2-octadecanoyl-sn-glycerol 3-phosphate + H2O -> Glycerol 3-phosphate + 2 H+ + Octadecanoate (n-C18:0) in the cytosol. Lysophospholipase L2 (2-acylglycerophosphotidate, n-C18:0) (EC 3.1.1.5), no gene assigned.
- 2-Acyl-sn-glycero-3-phosphoethanolamine (n-C18:0) + ATP + Octadecanoate (n-C18:0) -> AMP + Phosphatidylethanolamine (dioctadecanoyl, n-C18:0) + Diphosphate in the cytosol. 2-acyl-glycerophospho-ethanolamine acyltransferase (n-C18:0) (EC 2.3.1.40), no gene assigned.
- 2-octadec-11-enoyl-sn-glycerol 3-phosphate + H2O -> Glycerol 3-phosphate + 2 H+ + Octadecenoate (n-C18:1) in the cytosol. Lysophospholipase L2 (2-acylglycerophosphotidate, n-C18:1), no gene assigned.
- 2-Acyl-sn-glycero-3-phosphoethanolamine (n-C18:1) + ATP + Octadecenoate (n-C18:1) -> AMP + Phosphatidylethanolamine (dioctadec-11-enoyl, n-C18:1) + Diphosphate in the cytosol. 2-acyl-glycerophospho-ethanolamine acyltransferase (n-C18:1), no gene assigned.
- 2-Acyl-sn-glycero-3-phosphoglycerol (n-C18:1) + ATP + Octadecenoate (n-C18:1) -> AMP + Phosphatidylglycerol (dioctadec-11-enoyl, n-C18:1) + Diphosphate in the cytosol. 2-acyl-glycerophospho-glycerol acyltransferase (n-C18:1), no gene assigned.
- 2-Acyl-sn-glycero-3-phosphoglycerol (n-C18:1) + H2O -> Glycerophosphoglycerol + H+ + Octadecenoate (n-C18:1) in the cytosol. Lysophospholipase L2 (2-acylglycerophosphoglycerol, n-C18:1), no gene assigned.
- Glycerophosphoglycerol + H2O -> Glycerol + Glycerol 3-phosphate + H+ in the cytosol. Glycerophosphodiester phosphodiesterase (Glycerophosphoglycerol) (EC 3.1.4.46), no gene assigned.
- H2O + 1,2-dioctadecanoyl-sn-glycerol 3-phosphate -> 1,2-Diacyl-sn-glycerol (dioctadecanoyl, n-C18:0) + Phosphate in the periplasm. Phosphatidate phosphatase (periplasmic, n-C18:0), no gene assigned.
- H2O + 1,2-dioctadec-11-enoyl-sn-glycerol 3-phosphate -> 1,2-Diacyl-sn-glycerol (dioctadec-11-enoyl, n-C18:1) + Phosphate in the periplasm. Phosphatidate phosphatase (periplasmic, n-C18:1), no gene assigned.
- H2O + Phosphatidylglycerophosphate (dihexadec-9-enoyl, n-C16:1) -> Phosphatidylglycerol (dihexadec-9-enoyl, n-C16:1) + Phosphate in the periplasm. Phosphatidylglycerol phosphate phosphatase (periplasm, n-C16:1) (EC 3.1.3.27), no gene assigned.
- H2O + Phosphatidylglycerol (dihexadec-9-enoyl, n-C16:1) -> 1-Acyl-sn-glycero-3-phosphoglycerol (n-C16:1) + H+ + Hexadecenoate (n-C16:1) in the periplasm. Phospholipase A2 (phosphatidylglycerol, n-C16:1) (periplasm), no gene assigned.
- 1-Acyl-sn-glycero-3-phosphoglycerol (n-C16:1) + H2O -> Glycerophosphoglycerol + H+ + Hexadecenoate (n-C16:1) in the periplasm. Lysophospholipase L1 (2-acylglycerophosphoglycerol, n-C16:1) (periplasm), no gene assigned.
- Glycerophosphoglycerol + H2O -> Glycerol + Glycerol 3-phosphate + H+ in the periplasm. Glycerophosphodiester phosphodiesterase (Glycerophosphoglycerol) (EC 3.1.4.46), no gene assigned.
- H2O + Phosphatidylglycerophosphate (dioctadec-11-enoyl, n-C18:1) -> Phosphatidylglycerol (dioctadec-11-enoyl, n-C18:1) + Phosphate in the periplasm. Phosphatidylglycerol phosphate phosphatase (periplasm, n-C18:1) (EC 3.1.3.27), no gene assigned.
- H2O + Phosphatidylglycerol (dioctadec-11-enoyl, n-C18:1) -> 2-Acyl-sn-glycero-3-phosphoglycerol (n-C18:1) + H+ + Octadecenoate (n-C18:1) in the periplasm. Phospholipase A1 (phosphatidylglycerol, n-C18:1) (periplasm), no gene assigned.
- H2O + 1,2-didodecanoyl-sn-glycerol 3-phosphate -> 2-dodecanoyl-sn-glycerol 3-phosphate + Dodecanoate (n-C12:0) in the periplasm. Phospholipase A1 (phosphatidate, n-C12:0) (periplasm) (EC 3.1.1.32), no gene assigned.
- H2O + 1,2-dioctadecanoyl-sn-glycerol 3-phosphate -> 2-octadecanoyl-sn-glycerol 3-phosphate + Octadecanoate (n-C18:0) in the periplasm. Phospholipase A1 (phosphatidate, n-C18:0) (periplasm) (EC 3.1.1.32), no gene assigned.
- H2O + 1,2-dioctadec-11-enoyl-sn-glycerol 3-phosphate -> 2-octadec-11-enoyl-sn-glycerol 3-phosphate + Octadecenoate (n-C18:1) in the periplasm. Phospholipase A1 (phosphatidate, n-C18:1) (periplasm), no gene assigned.
- H2O + Phosphatidylethanolamine (didodecanoyl, n-C12:0) -> 2-Acyl-sn-glycero-3-phosphoethanolamine (n-C12:0) + Dodecanoate (n-C12:0) + H+ in the periplasm. Phospholipase A1 (phosphatidylethanolamine, n-C12:0) (periplasm), no gene assigned.
- H2O + Phosphatidylethanolamine (ditetradecanoyl, n-C14:0) -> 2-Acyl-sn-glycero-3-phosphoethanolamine (n-C14:0) + H+ + Tetradecanoate (n-C14:0) in the periplasm. Phospholipase A1 (phosphatidylethanolamine, n-C14:0) (periplasm), no gene assigned.
- H2O + Phosphatidylethanolamine (dihexadecanoyl, n-C16:0) -> 2-Acyl-sn-glycero-3-phosphoethanolamine (n-C16:0) + H+ + Hexadecanoate (n-C16:0) in the periplasm. Phospholipase A1 (phosphatidylethanolamine, n-C16:0) (periplasm) (EC 3.1.1.32), no gene assigned.
- H2O + Phosphatidylethanolamine (dioctadecanoyl, n-C18:0) -> 2-Acyl-sn-glycero-3-phosphoethanolamine (n-C18:0) + H+ + Octadecanoate (n-C18:0) in the periplasm. Phospholipase A1 (phosphatidylethanolamine, n-C18:0) (periplasm) (EC 3.1.1.32), no gene assigned.
- H2O + Phosphatidylethanolamine (dioctadec-11-enoyl, n-C18:1) -> 2-Acyl-sn-glycero-3-phosphoethanolamine (n-C18:1) + H+ + Octadecenoate (n-C18:1) in the periplasm. Phospholipase A1 (phosphatidylethanolamine, n-C18:1) (periplasm), no gene assigned.
- H2O + 1,2-ditetradecanoyl-sn-glycerol 3-phosphate -> 1-tetradecanoyl-sn-glycerol 3-phosphate + H+ + Tetradecanoate (n-C14:0) in the periplasm. Phospholipase A2 (phosphatidate, n-C14:0) (periplasm) (EC 3.1.1.4), no gene assigned.
- 1-tetradecanoyl-sn-glycerol 3-phosphate + H2O -> Glycerol 3-phosphate + H+ + Tetradecanoate (n-C14:0) in the periplasm. Lysophospholipase L1 (2-acylglycerophosphotidate, n-C14:0) (periplasm) (EC 3.1.1.5), no gene assigned.
- H2O + 1,2-dihexadecanoyl-sn-glycerol 3-phosphate -> 1-hexadecanoyl-sn-glycerol 3-phosphate + H+ + Hexadecanoate (n-C16:0) in the periplasm. Phospholipase A2 (phosphatidate, n-C16:0) (periplasm) (EC 3.1.1.4), no gene assigned.
- 1-hexadecanoyl-sn-glycerol 3-phosphate + H2O -> Glycerol 3-phosphate + H+ + Hexadecanoate (n-C16:0) in the periplasm. Lysophospholipase L1 (2-acylglycerophosphotidate, n-C16:0) (periplasm) (EC 3.1.1.5), no gene assigned.
- H2O + Phosphatidylglycerol (dihexadecanoyl, n-C16:0) -> 1-Acyl-sn-glycero-3-phosphoglycerol (n-C16:0) + H+ + Hexadecanoate (n-C16:0) in the periplasm. Phospholipase A2 (phosphatidylglycerol, n-C16:0) (periplasm), no gene assigned.
- 1-Acyl-sn-glycero-3-phosphoglycerol (n-C16:0) + H2O -> Glycerophosphoglycerol + H+ + Hexadecanoate (n-C16:0) in the periplasm. Lysophospholipase L1 (2-acylglycerophosphoglycerol, n-C16:0) (periplasm), no gene assigned.
- H2O + Phosphatidylglycerol (dioctadecanoyl, n-C18:0) -> 1-Acyl-sn-glycero-3-phosphoglycerol (n-C18:0) + H+ + Octadecanoate (n-C18:0) in the periplasm. Phospholipase A2 (phosphatidylglycerol, n-C18:0) (periplasm), no gene assigned.
- 1-Acyl-sn-glycero-3-phosphoglycerol (n-C18:0) + H2O -> Glycerophosphoglycerol + H+ + Octadecanoate (n-C18:0) in the periplasm. Lysophospholipase L1 (2-acylglycerophosphoglycerol, n-C18:0) (periplasm), no gene assigned.

Genes: WP_032514698.1, WP_032514244.1, WP_032514695.1, WP_032513133.1, WP_032514634.1, WP_032514203.1, WP_032523595.1